Autophagy - other - Polypterus senegalus (gray bichir)
KEGG pathway psex04136
Organism: Polypterus senegalus (gray bichir) (Eukaryotes > Animals > Fishes > other Actinopterygii)
Projected from a reference pathway through KEGG orthologs, so not all of it need apply to this organism.
Class: Cellular Processes > Transport and catabolism

Interactions and regulation (reference wiring, genes placed by orthology):
* Key: -> activation, -| inhibition, => induced expression, =| repressed expression, --- binding, -+- dissociation, ..> indirect effect, -/- lost interaction, ... state change.
* rptor --- mtor
* mtor --- mlst8
* the complex of rptor + mtor + mlst8 -| the complex of ulk2 + atg13 + atg101 (phosphorylation)
* the complex of rptor + mtor + mlst8 -> igbp1
* igbp1 -> ppp2cb/ppp2cab
* ppp2cb/ppp2cab -| the complex of ulk2 + atg13 + atg101 (dephosphorylation)
* ulk2 -> atg13
* atg13 --- atg101
* pik3c3 -> 1-Phosphatidyl-D-myo-inositol (phosphorylation)
* atg5 --- atg12
* atg16l1 --- the complex of atg12 + atg5
* the complex of atg16l1 + atg12 + atg5 -> gabarapl2 group (gabarapl2, 120525015 [GABARAP], 120535708 [GABARAP], 120535710 [GABARAP]) (indirect effect)
* the complex of atg16l1 + atg12 + atg5 -> atg3
* atg3 -> gabarapl2 group
* atg4c/atg4da/atg4b -> gabarapl2 group
* atg4c/atg4da/atg4b -| the complex of gabarapl2 group + Phosphatidylethanolamine
* atg7 -> atg12; gabarapl2 group

Genes:
* pik3c3 (120528026): phosphatidylinositol 3-kinase catalytic subunit type 3 isoform X1 [K00914; EC 2.7.1.137]
* ppp2cb (120532622): serine/threonine-protein phosphatase 2A catalytic subunit beta isoform [K04382; EC 3.1.3.16]
* ppp2cab (120542003): serine/threonine-protein phosphatase 2A catalytic subunit alpha isoform [K04382; EC 3.1.3.16]
* mtor (120530980): serine/threonine-protein kinase mTOR [K07203; EC 2.7.11.1]
* rptor (120518173): regulatory-associated protein of mTOR isoform X1 [K07204]
* mlst8 (120543397): target of rapamycin complex subunit lst8 isoform X1 [K08266]
* ulk2 (120531569): serine/threonine-protein kinase ULK2 [K08269; EC 2.7.11.1]
* atg13 (120530293): autophagy-related protein 13 isoform X1 [K08331]
* pik3r4 (120515986): phosphoinositide 3-kinase regulatory subunit 4 [K08333; EC 2.7.11.1]
* becn1 (120517627): beclin-1 [K08334]
* atg12 (120518567): ubiquitin-like protein ATG12 [K08336]
* atg7 (120540270): ubiquitin-like modifier-activating enzyme ATG7 isoform X1 [K08337]
* atg5 (120525498): autophagy protein 5 isoform X1 [K08339]
* 120525015: GABA(A) receptor-associated protein [K08341]
* gabarapl2 (120535523): gamma-aminobutyric acid receptor-associated protein-like 2 [K08341]
* 120535708: GABA(A) receptor-associated protein [K08341]
* 120535710: GABA(A) receptor-associated protein [K08341]
* atg4c (120514595): cysteine protease ATG4C [K08342; EC 3.4.22.-]
* atg4da (120521458): cysteine protease ATG4D [K08342; EC 3.4.22.-]
* atg4b (120537577): cysteine protease ATG4B [K08342; EC 3.4.22.-]
* atg3 (120523652): ubiquitin-like-conjugating enzyme ATG3 [K08343]
* igbp1 (120537395): immunoglobulin-binding protein 1 [K17606]
* atg16l1 (120535096): autophagy-related protein 16-1 isoform X1 [K17890]
* 120519020: autophagy-related protein 2 [K17906]
* atg2a (120533773): autophagy-related protein 2 homolog A isoform X1 [K17906]
* atg9a (120531162): autophagy-related protein 9A isoform X1 [K17907]
* wipi1 (120517505): WD repeat domain phosphoinositide-interacting protein 1 isoform X1 [K17908]
* wipi2 (120543386): WD repeat domain phosphoinositide-interacting protein 2 [K17908]
* atg101 (120523343): autophagy-related protein 101 [K19730]
